MapMan bin: Protein modification > peptide maturation > endomembrane system > SPC endoplasmic signal peptidase complex
Species: Chondrus crispus
Database: MapMan bin assignment (Mercator4 X4, Ensembl Plants 39)
Identifier: 18.14.1.1
Parent bin: Protein modification > peptide maturation > endomembrane system
Child terms with annotated genes: Protein modification > peptide maturation > endomembrane system > SPC endoplasmic signal peptidase complex > SEC11 catalytic component (1); Protein modification > peptide maturation > endomembrane system > SPC endoplasmic signal peptidase complex > SPCs2 component (1); Protein modification > peptide maturation > endomembrane system > SPC endoplasmic signal peptidase complex > SPCs3 component (1)

Protein modification > peptide maturation > endomembrane system > SPC endoplasmic signal peptidase complex > SEC11 catalytic component (1):
CHC_T00000271001

Protein modification > peptide maturation > endomembrane system > SPC endoplasmic signal peptidase complex > SPCs2 component (1):
- CHC_T00003254001 (hypothetical protein)

Protein modification > peptide maturation > endomembrane system > SPC endoplasmic signal peptidase complex > SPCs3 component (1):
CHC_T00005406001
